Organism: Eragrostis curvula
Source: MapMan bin assignment (PLAZA 5.0)

Genes assigned to this bin (2):
- EJB05_08546
- EJB05_08552

MapMan bin: Coenzyme metabolism > tetrapyrrol biosynthesis > 5-aminolevulinic acid formation > glutamyl-tRNA reductase regulation > regulatory factor (GluTRBP)
Identifier: 7.12.1.3.2
Parent bin: Coenzyme metabolism > tetrapyrrol biosynthesis > 5-aminolevulinic acid formation > glutamyl-tRNA reductase regulation
